# Degradation of flavonoids - Chitinophaga pollutisoli
KEGG pathway cpol00946
Organism: Chitinophaga pollutisoli (Prokaryotes > Bacteria > Bacteroidota > Chitinophaga)
Projected from a reference pathway through KEGG orthologs, so not all of it need apply to this organism.
Only part of this genome's gene assignments is listed here.
Class: Metabolism > Biosynthesis of other secondary metabolites

Flavonoids are polyphenolic compounds with the C6-C3-C6 skeleton structure. Natural flavonoids, including their O-glycoside and C-glycoside forms, are synthesized as plant secondary metabolites and thus ubiquitously found in foods of plant origin. Because of the potential health benefits of dietary flavonoids, there has been much interest in characterizing the involvement of gut microbiome and identifying key metabolites and their interactions. For example, equol metabolized from soy products is known to have estrogenic activity.

Reactions:
* Daidzin => Daidzein. Daidzin + H2O <=> Daidzein + beta-D-Glucose (R13051, EC 3.2.1.21). Catalysed by beta-glucosidase: bglX (WJU16_09260).
* Genistin => Genistein. Genistin + H2O <=> Genistein + beta-D-Glucose (R13052, EC 3.2.1.21). Catalysed by beta-glucosidase: bglX.
* Isoquercitrin => Quercetin. Isoquercitrin + H2O <=> Quercetin + beta-D-Glucose (R13065, EC 3.2.1.21). Catalysed by beta-glucosidase: bglX.
* Naringenin 7-O-beta-D-glucoside => Naringenin. Naringenin 7-O-beta-D-glucoside + H2O <=> Naringenin + beta-D-Glucose (R13081, EC 3.2.1.21). Catalysed by beta-glucosidase: bglX.
